Riboflavin metabolism in Corynebacterium lowii
Subsystem of 1544413.3 (emmamglass/ProbioticsAndWomensHealth), a genome-scale metabolic model of Corynebacterium lowii. It holds 10 reactions and 10 genes.
The model file names no subsystems; reactions are grouped by the subsystem or pathway that their identifiers have in BiGG, VMH, KEGG or MetaCyc, so a group may be only a fragment of its pathway.
The model names genes by KEGG entries, such as sco:SCO6058. These are probably homologs, not this organism's own genes.

- 5-Amino-6--5-phosphoribitylaminouracil + NADP <=> 5-Amino-6--5-phosphoribosylaminouracil + NADPH + H+ in the cytosol. 5-Amino-6-(5-Phosphoribitylamino)Uracil:Nadp+ 1'-Oxidoreductase (EC 1.1.1.193), encoded by sco:SCO6058 or chn:A605_07720.
- H2O + 5-Amino-6--5-phosphoribitylaminouracil => Phosphate + 4--1-D-Ribitylamino-5-aminouracil in the cytosol. 5-amino-6-(5-phosphoribitylamino)uracil phosphatase (EC 3.1.3.-, 3.1.3.104), encoded by ron:TE10_10095 or afl:Aflv_2156 or erm:EYR00_04730.
- 4--1-D-Ribitylamino-5-aminouracil + 3-4-dihydroxy-2-butanone4-phosphate => 6-7-Dimethyl-8--1-D-ribityllumazine + 2 H2O + Phosphate + H+ in the cytosol. 5-amino-6-(D-ribitylamino)uracil butanedionetransferase (EC 2.5.1.78), encoded by cax:CATYP_04940.
- H+ + 2 6-7-Dimethyl-8--1-D-ribityllumazine => Riboflavin + 4--1-D-Ribitylamino-5-aminouracil in the cytosol. 6,7-Dimethyl-8-(1-D-ribityl)lumazine:6,7-dimethyl-8-(1-D-ribityl) (EC 2.5.1.9), encoded by chn:A605_07715.
- Riboflavin + ATP <=> ADP + FMN in the cytosol. ATP:riboflavin 5'-phosphotransferase (EC 2.7.1.26), encoded by cfk:CFRA_07250 or sbr:SY1_23010.
- ATP + FMN => PPi + FAD in the cytosol. ATP:FMN adenylyltransferase (EC 2.7.7.2), encoded by cfk:CFRA_07250 or sbr:SY1_23010.
- H2O + FMN => Phosphate + H+ + Riboflavin in the cytosol. Fmn Hydrolase (EC 3.1.3.-, 3.1.3.102, 3.1.3.2), encoded by ron:TE10_10095 or erm:EYR00_04730.
- D-Ribulose5-phosphate => Formate + H+ + 3-4-dihydroxy-2-butanone4-phosphate in the cytosol. 3,4-Dihydroxy-2-butanone 4-phosphate synthase (EC 4.1.99.12), encoded by cfk:CFRA_05440.
- 3 H2O + GTP => PPi + Formate + 3 H+ + 2,5-Diamino-6-(5'-phosphoribosylamino)-4-pyrimidineone in the cytosol. GTP 7,8-8,9-dihydrolase (diphosphate-forming) (EC 3.5.4.25), encoded by cfk:CFRA_05440.
- 2,5-Diamino-6-(5'-phosphoribosylamino)-4-pyrimidineone + H2O + H+ => NH3 + 5-Amino-6--5-phosphoribosylaminouracil in the cytosol. 2,5-Diamino-6-hydroxy-4-(5-phosphoribosylamino)-pyrimidine 2-aminohydrolase (EC 3.5.4.26), encoded by chn:A605_07720.